Sucrose biosynthesis in Dactylococcopsis salina PCC 8305

Class: Glycan biosynthesis. Proteins placed by automatic annotation (unreviewed entries).

Sub-pathway: sucrose from D-fructose 6-phosphate and UDP-alpha-D-glucose
Step 2 of 2: sucrose-phosphate phosphatase (EC 3.1.3.24). Genes: Dacsa_0649 (K9YR55)
  sucrose 6(F)-phosphate + H2O = sucrose + phosphate [RHEA:19289]
